Organism: Oropetium thomaeum
Source: MapMan bin assignment (PLAZA 5.0)

Genes assigned to this bin (2):
- Ot_Chr7_gn37934
- Ot_Chr7_gn37935

MapMan bin: Protein biosynthesis > ribosome biogenesis > small ribosomal subunit (SSU) > SSU proteome > component RPS6
Identifier: 17.1.3.1.7
Parent bin: Protein biosynthesis > ribosome biogenesis > small ribosomal subunit (SSU) > SSU proteome
